# Cell cycle organisation > mitosis and meiosis > chromatin condensation > condensin I complex > component CAP-G

Organism: Medicago truncatula
Source: MapMan bin assignment (PLAZA 5.0)

Genes assigned to this bin (1):
- Medtr3g065300

Identifier: 13.3.1.2.2
Parent bin: Cell cycle organisation > mitosis and meiosis > chromatin condensation > condensin I complex
